# Monobactam biosynthesis - Halomonas sp. R57-5
KEGG pathway ham00261
Organism: Halomonas sp. R57-5 (Prokaryotes > Bacteria > other Gammaproteobacteria > Halomonas)
The steps and any description are KEGG's general ones. This genome's genes are matched to them by orthology.
Class: Metabolism > Biosynthesis of other secondary metabolites

Monobactams are beta-lactam antibiotics containing a monocyclic beta-lactam nucleus, which is structurally different from penicillin and cephalosporin core structures with another fused ring. This diagram shows biosynthesis of nocardicin A, a naturally occurring monobactam, via the pentapeptide formed by condensation of L-4-hydroxyphenylglycine (L-pHPG), L-arginine and L-serine. Other naturally occurring monobactams are also shown but the biosynthetic pathway is not yet fully characterized. Sulfazecin and other 3-aminomonobactamic acid derivatives are derived from serine or threonine, and tabtoxinine-beta-lactam is a phytotoxin. Aztreonam, a synthetic monobactam originally isolated as SQ 26,180 from Chromobacterium violaceum, is the first clinically used monobactam.

Reactions:
L-4-Hydroxyphenylglycine + L-Arginine + L-Serine => Nocardicin G. 5 ATP + 3 L-4-Hydroxyphenylglycine + L-Arginine + L-Serine + H2O <=> 5 AMP + 5 Diphosphate + Nocardicin G + L-4-Hydroxyphenylglycyl-L-arginine (R10880). Catalysed by MbtH protein: HALO3671.
L-Aspartate => 4-Phospho-L-aspartate. ATP + L-Aspartate <=> ADP + 4-Phospho-L-aspartate (R00480, EC 2.7.2.4). Catalysed by aspartate kinase: HALO3833.
Sulfate => Adenylyl sulfate. ATP + Sulfate <=> Diphosphate + Adenylyl sulfate (R00529, EC 2.7.7.4). Catalysed by sulfate adenylyltransferase subunit 1: HALO3056; sulfate adenylyltransferase subunit 2: HALO3057.
Pyruvate + L-Aspartate 4-semialdehyde => (2S,4S)-4-Hydroxy-2,3,4,5-tetrahydrodipicolinate. L-Aspartate 4-semialdehyde + Pyruvate <=> (2S,4S)-4-Hydroxy-2,3,4,5-tetrahydrodipicolinate + H2O (R10147, EC 4.3.3.7). Catalysed by 4-hydroxy-tetrahydrodipicolinate synthase: HALO3537, HALO1551, HALO1070.
(2S,4S)-4-Hydroxy-2,3,4,5-tetrahydrodipicolinate => 2,3,4,5-Tetrahydrodipicolinate. 2,3,4,5-Tetrahydrodipicolinate + NAD+ + H2O <=> (2S,4S)-4-Hydroxy-2,3,4,5-tetrahydrodipicolinate + NADH + H+ (R04198, EC 1.17.1.8). Catalysed by 4-hydroxy-tetrahydrodipicolinate reductase: HALO4215.
(2S,4S)-4-Hydroxy-2,3,4,5-tetrahydrodipicolinate => 2,3,4,5-Tetrahydrodipicolinate. 2,3,4,5-Tetrahydrodipicolinate + NADP+ + H2O <=> (2S,4S)-4-Hydroxy-2,3,4,5-tetrahydrodipicolinate + NADPH + H+ (R04199, EC 1.17.1.8). Catalysed by 4-hydroxy-tetrahydrodipicolinate reductase: HALO4215.

Other genes on the map:
HALO2198: Aspartate-semialdehyde dehydrogenase [K00133; EC 1.2.1.11]
